Organism: Corynebacterium doosanense CAU 212 = DSM 45436. Proteins placed by automatic annotation (unreviewed entries).

Sub-pathway: GMP from XMP (L-Gln route)
Step 1 of 1: GMP synthase (glutamine-hydrolyzing) (EC 6.3.5.2). Genes: guaA (CDOO_03230, A0A097IE25)
  XMP + L-glutamine + ATP + H2O = GMP + L-glutamate + AMP + diphosphate + 2 H(+) [RHEA:11680]

Pathway: GMP biosynthesis (purine metabolism) in Corynebacterium doosanense CAU 212 = DSM 45436.
